Organism: Rattus norvegicus (translated from human by orthology)
Modification: phosphorylation

Substrates and sites (the sources may list a subunit or partner of the modifying enzyme):
- Fos: Thr232 [PhosphoSite]
- Grin2b: Tyr1070 [PhosphoSite]
- Yap1: Tyr373 [SIGNOR; PMID 35723276]

Enzyme: Frk
Protein name: Tyrosine-protein kinase FRK